# alpha-Linolenic acid metabolism - Trichoderma reesei RUT C-30
KEGG pathway trr00592
Organism: Trichoderma reesei RUT C-30 (Eukaryotes > Fungi > Ascomycetes > Sordariomycetes)
Derived from the reference map by orthology, which does not show that the pathway is active here.
Class: Metabolism > Lipid metabolism

Reactions
  3-Oxo-OPC8-CoA => OPC6-CoA. OPC6-CoA + Acetyl-CoA <=> CoA + 3-Oxo-OPC8-CoA (R07891, EC 2.3.1.16). Catalysed by acetyl-CoA acyltransferase 1: M419DRAFT_124947, M419DRAFT_140470, M419DRAFT_77793.
  3-Oxo-OPC6-CoA => OPC4-CoA. OPC4-CoA + Acetyl-CoA <=> CoA + 3-Oxo-OPC6-CoA (R07895, EC 2.3.1.16). Catalysed by acetyl-CoA acyltransferase 1: M419DRAFT_124947, M419DRAFT_140470, M419DRAFT_77793.
  3-Oxo-OPC4-CoA => (+)-7-Isojasmonic acid CoA. (+)-7-Isojasmonic acid CoA + Acetyl-CoA <=> CoA + 3-Oxo-OPC4-CoA (R07899, EC 2.3.1.16). Catalysed by acetyl-CoA acyltransferase 1: M419DRAFT_124947, M419DRAFT_140470, M419DRAFT_77793.
  Phosphatidylcholine => (9Z,12Z,15Z)-Octadecatrienoic acid. Phosphatidylcholine + H2O <=> 1-Acyl-sn-glycero-3-phosphocholine + (9Z,12Z,15Z)-Octadecatrienoic acid (R07859, EC 3.1.1.4). Catalysed by TAG lipase / steryl ester hydrolase / phospholipase A2 / LPA acyltransferase: M419DRAFT_135659; cytosolic phospholipase A2: M419DRAFT_141228.

Compounds on the reference map, across all species
Phosphatidylcholine; (9S,13S,15Z)-12-Oxophyto-10,15-dienoate; (9Z,15Z)-(13S)-12,13-Epoxyoctadeca-9,11,15-trienoic acid; (9S,13S,15Z)-12-Oxo-10,11-dihydrophyto-15-enoate; 13(S)-HPOT; (9Z,12Z,15Z)-Octadecatrienoic acid; (-)-Jasmonic acid; 3-Hexenol; Methyl jasmonate; Stearidonic acid; Traumatic acid; Traumatin; 3-Hexenal; 12-Oxo-9(Z)-dodecenoic acid; 13(S)-HOT; (+)-7-Isojasmonic acid; (+)-7-Isomethyljasmonate; Etherolenic acid; Colnelenic acid; 9(S)-HPOT; 9-Oxononanoic acid; 3,6-Nonadienal; 9,10-EOT; 10-OPDA; 9(S)-HOT; OPC8-CoA; trans-2-Enoyl-OPC8-CoA; 3-Oxo-OPC8-CoA; OPC6-CoA; trans-2-Enoyl-OPC6-CoA; 3-Oxo-OPC6-CoA; OPC4-CoA; trans-2-Enoyl-OPC4-CoA; 3-Oxo-OPC4-CoA; (+)-7-Isojasmonic acid CoA; 2(R)-HPOT; 2(R)-HOT; Heptadecatrienal; Norlinolenic acid; Volicitin; 17-Hydroxylinolenic acid; (3Z)-Hex-3-en-1-yl acetate; 9-Hydroxy-12-oxo-10(E),15(Z)-octadecadienoic acid; 9-Hydroxy-12-oxo-15(Z)-octadecenoic acid
